# Butanoate metabolism - Nitrosococcus watsonii
KEGG pathway nwa00650
Organism: Nitrosococcus watsonii (Prokaryotes > Bacteria > other Gammaproteobacteria > Nitrosococcus)
Derived from the reference map by orthology, which does not show that the pathway is active here.
Class: Metabolism > Carbohydrate metabolism

Reactions
  Acetyl-CoA <=> Acetoacetyl-CoA. 2 Acetyl-CoA <=> CoA + Acetoacetyl-CoA (R00238, EC 2.3.1.9). Catalysed by acetyl-CoA C-acetyltransferase: Nwat_2283.
  Succinate semialdehyde => Succinate. Succinate semialdehyde + NAD+ + H2O <=> Succinate + NADH + H+ (R00713, EC 1.2.1.16). Catalysed by succinate-semialdehyde dehydrogenase / glutarate-semialdehyde dehydrogenase: Nwat_2721.
  Succinate semialdehyde => Succinate. Succinate semialdehyde + NADP+ + H2O <=> Succinate + NADPH + H+ (R00714, EC 1.2.1.16, 1.2.1.79). Catalysed by succinate-semialdehyde dehydrogenase / glutarate-semialdehyde dehydrogenase: Nwat_2721.
  Succinate <=> Fumarate. Quinone + Succinate <=> Hydroquinone + Fumarate (R02164, EC 1.3.5.1). Catalysed by succinate dehydrogenase flavoprotein subunit: Nwat_0663; succinate dehydrogenase iron-sulfur subunit: Nwat_0664; succinate dehydrogenase cytochrome b subunit: Nwat_0661; succinate dehydrogenase membrane anchor subunit: Nwat_0662.
  Pyruvate => (S)-2-Acetolactate. (S)-2-Acetolactate + CO2 <=> 2 Pyruvate (R00226, EC 2.2.1.6). Catalysed by acetolactate synthase I/II/III large subunit: Nwat_0614, Nwat_1155; acetolactate synthase I/III small subunit: Nwat_0615.
  (R)-Acetoin <=> (R,R)-Butane-2,3-diol. (R,R)-Butane-2,3-diol + NAD+ <=> (R)-Acetoin + NADH + H+ (R02946, EC 1.1.1.4). Catalysed by meso-butanediol dehydrogenase / (S,S)-butanediol dehydrogenase / diacetyl reductase: Nwat_2599.
  Diacetyl => (R)-Acetoin. (R)-Acetoin + NAD+ <=> Diacetyl + NADH + H+ (R02855, EC 1.1.1.303). Catalysed by meso-butanediol dehydrogenase / (S,S)-butanediol dehydrogenase / diacetyl reductase: Nwat_2599.
  Diacetyl => (S)-Acetoin. Diacetyl + NADH + H+ <=> (S)-Acetoin + NAD+ (R09078, EC 1.1.1.304). Catalysed by meso-butanediol dehydrogenase / (S,S)-butanediol dehydrogenase / diacetyl reductase: Nwat_2599.
  (S)-Acetoin <=> (S,S)-Butane-2,3-diol. (S,S)-Butane-2,3-diol + NAD+ <=> (S)-Acetoin + NADH + H+ (R03707, EC 1.1.1.76). Catalysed by meso-butanediol dehydrogenase / (S,S)-butanediol dehydrogenase / diacetyl reductase: Nwat_2599.
  Crotonoyl-CoA <=> (S)-3-Hydroxybutanoyl-CoA. (S)-3-Hydroxybutanoyl-CoA <=> Crotonoyl-CoA + H2O (R03026, EC 4.2.1.17). Catalysed by 3-hydroxyacyl-CoA dehydrogenase / enoyl-CoA hydratase / 3-hydroxybutyryl-CoA epimerase: Nwat_1383, Nwat_2284.
  (S)-3-Hydroxybutanoyl-CoA <=> Acetoacetyl-CoA. (S)-3-Hydroxybutanoyl-CoA + NAD+ <=> Acetoacetyl-CoA + NADH + H+ (R01975, EC 1.1.1.35). Catalysed by 3-hydroxyacyl-CoA dehydrogenase / enoyl-CoA hydratase / 3-hydroxybutyryl-CoA epimerase: Nwat_1383, Nwat_2284.
  (S)-3-Hydroxybutanoyl-CoA <=> (R)-3-Hydroxybutanoyl-CoA (R03276, EC 5.1.2.3). Catalysed by 3-hydroxyacyl-CoA dehydrogenase / enoyl-CoA hydratase / 3-hydroxybutyryl-CoA epimerase: Nwat_1383, Nwat_2284.
  meso-2,3-Butanediol <=> (R)-Acetoin. meso-2,3-Butanediol + NAD+ <=> (R)-Acetoin + NADH + H+ (R10505, EC 1.1.1.-). Catalysed by meso-butanediol dehydrogenase / (S,S)-butanediol dehydrogenase / diacetyl reductase: Nwat_2599.
